MapMan bin: Protein modification > cysteine disulfide formation > endoplasmic reticulum > protein disulfide isomerase (PDI-A)
Species: Sequoiadendron giganteum
Database: MapMan bin assignment (PLAZA 5.0)
Identifier: 18.12.1.5
Parent bin: Protein modification > cysteine disulfide formation > endoplasmic reticulum

Genes assigned to this bin (2):
- SEGI_15151
- SEGI_21083
